EMBL GEMs Anaplasma phagocytophilum str HZ, a genome-scale metabolic model of Anaplasma phagocytophilum str HZ: subsystems with one or two reactions
The model file names no subsystems; reactions are grouped by the subsystem or pathway that their identifiers have in BiGG, VMH, KEGG or MetaCyc, so a group may be only a fragment of its pathway.

1. 3-oxoadipyl-CoA thiolase, EC 2.3.1.174
   CoA + 3-Oxoadipyl-CoA → Acetyl-CoA + Succinyl-CoA  (cytosol)
Subsystem: Benzoate degradation

1. Acetyl-CoA synthetase, EC 6.2.1.1
   Acetate + ATP + CoA → Acetyl-CoA + AMP + Diphosphate  (cytosol)
2. Alcohol dehydrogenase (ethanol), EC 1.1.1.71
   Ethanol + NAD+ ⇌ Acetaldehyde + H+ + NADH  (cytosol)
Subsystem: Pyruvate metabolism

1. Deoxycytidine kinase, EC 2.7.1.145, 2.7.1.213, 2.7.1.74
   ATP + Deoxycytidine → ADP + DCMP + H+  (cytosol)
2. Deoxyinosine kinase
   ATP + Deoxyinosine → ADP + DIMP  (cytosol)
Subsystem: Nucleotides and nucleic acids

1. Adenylate kinase (d form)
   DAMP + DATP ⇌ 2 DADP  (cytosol)
   Genes: WP_011450435.1
2. Adenylate kinase
   CMP + CTP ⇌ 2 CDP  (cytosol)
Subsystem: Nucleotides

1. 4 amino 5 hydroxymethyl 2 methylpyrimidine synthetase
   5-amino-1-(5-phospho-D-ribosyl)imidazole + H2O → 4-Amino-5-hydroxymethyl-2-methylpyrimidine + Glycolaldehyde + 0.5 O2 + Phosphate  (cytosol)
   Genes: WP_011450711.1
Subsystem: Coenzymes and prosthetic groups

1. Phosphoribosylaminoimidazole carboxylase  ATP dependent
   5-amino-1-(5-phospho-D-ribosyl)imidazole + ATP + CO2 + H2O → 5-amino-1-(5-phospho-D-ribosyl)imidazole-4-carboxylate + ADP + 2 H+ + Phosphate  (cytosol)
   Genes: WP_011451172.1 and WP_011451303.1
Subsystem: Purine metabolism (De novo)

1. Pyruvate dehydrogenase (dihydrolipoamide dehydrogenase) reversible, EC 1.8.1.4
   NAD+ + Dihydrolipoamide → H+ + NADH + Lipoamide  (cytosol)
   Genes: WP_011450521.1
2. Oxoglutarate dehydrogenase (lipoamide), EC 1.2.4.2
   2-Oxoglutarate + H+ + Lipoamide ⇌ CO2 + S Succinyldihydrolipoamide  (cytosol)
Subsystem: TCA cycle

1. Aspartate semialdehyde dehydrogenase  irreversible, EC 1.2.1.11
   4-Phospho-L-aspartate + H+ + NADPH → L-Aspartate 4-semialdehyde + NADP+ + Phosphate  (cytosol)
2. Aspartate transaminase, EC 2.6.1.1
   2-Oxoglutarate + L-Aspartate ⇌ L-Glutamate + Oxaloacetate  (cytosol)
   Genes: WP_011450763.1
Subsystem: Alanine and Aspartate Metabolism

1. Methionine adenosyltransferase, EC 2.5.1.6
   ATP + H2O + L-Methionine → S-Adenosyl-L-methionine + Phosphate + Diphosphate  (cytosol)
   Genes: WP_011450172.1
2. Cytosine 5 methyltransferase, EC 2.1.1.37
   S-Adenosyl-L-methionine + Cytosine ⇌ S-Adenosyl-L-homocysteine + H+ + 5-Methylcytosine  (cytosol)
Subsystem: Methionine Metabolism

1. Dihydroneopterin aldolase
   Dihydroneopterin → Glycolaldehyde + 2 Amino 4 hydroxy 6 hydroxymethyl 7 8 dihydropteridine  (cytosol)
   Genes: WP_011450356.1
2. Dihydropteroate synthase
   4-Aminobenzoate + 2 Amino 4 hydroxy 6 hydroxymethyl 7 8 dihydropteridine → Dihydropteroate + H2O  (cytosol)
   Genes: WP_011450392.1
Subsystem: Folate biosynthesis

1. 1,2-Dihydroxy-1,2-dihydrophenylacetyl-CoA Hydratase/Isomerase/Ketothiolase complex
   CoA + 2 H2O + 1,2-Dihydroxy-1,2-dihydrophenylacetyl-CoA → (3S)-3-Hydroxyadipyl-CoA + Acetyl-CoA + H+ + H2  (cytosol)
Subsystem: Phenylacetyl-CoA pathway

1. Glycine-cleavage complex, EC 1.4.4.2
   Glycine + H+ + Lipoylprotein → CO2 + S Aminomethyldihydrolipoylprotein  (cytosol)
2. SER AL, EC 4.3.1.19
   L-Serine → H+ + Pyruvate + Ammonia  (cytosol)
Subsystem: Glycine, serine and threonine metabolism

1. Glycine cleavage complex, EC 2.1.2.10
   5,6,7,8-Tetrahydrofolate + S Aminomethyldihydrolipoylprotein → 5,10-Methylenetetrahydrofolate + Ammonium + Dihydrolipolprotein  (cytosol)
Subsystem: One carbon pool by folate

1. Glutamine synthetase, EC 6.3.1.2
   ATP + L-Glutamate + Ammonium → ADP + L-Glutamine + H+ + Phosphate  (cytosol)
   Genes: WP_011451129.1 or WP_011451278.1
2. Glutamate dehydrogenase  NAD, EC 1.4.1.4
   L-Glutamate + H2O + NAD+ → 2-Oxoglutarate + H+ + NADH + Ammonium  (cytosol)
   Genes: WP_044108185.1
Subsystem: Glutamate metabolism

1. Glutathione hydralase (periplasmic), EC 3.4.19, 3.4.19.13
   Reduced glutathione + H2O → Cys-Gly + L-Glutamate  (cytosol)
Subsystem: Glutathione metabolism

1. Ferredoxin NADPH linked hydrogenase
   2 H2 + NADP+ + Ferredoxin (oxidized form 4:2) ⇌ 3 H+ + NADPH + Ferredoxin (reduced form 4:2)  (cytosol)
Subsystem: Energy Metabolism

1. Isocitrate dehydrogenase (NAD), EC 1.1.1.41
   Isocitrate + NAD+ ⇌ 2-Oxoglutarate + CO2 + NADH  (cytosol)
   Genes: WP_011451212.1
Subsystem: Citrate cycle (TCA cycle)

1. Isocitrate transport inout via proton symport
   H+ [extracellular space] + Isocitrate [extracellular space] ⇌ H+ [cytosol] + Isocitrate [cytosol]
Subsystem: ICIT transport

1. Potassium transport out via proton antiport
   Potassium [cytosol] + H+ [extracellular space] → H+ [cytosol] + Potassium [extracellular space]
   Genes: WP_020848836.1 or WP_021798977.1 or WP_080502935.1
Subsystem: Channel-type facilitator

1. 2C-methyl-D-erythritol 2,4 cyclodiphosphate dehydratase
   2-C-methyl-D-erythritol 2,4-cyclodiphosphate + H+ → 1-hydroxy-2-methyl-2-(E)-butenyl 4-diphosphate + H2O  (cytosol)
   Genes: WP_011450568.1
Subsystem: Polyprenyl Metabolism

1. 2C-methyl-D-erythritol 2,4 cyclodiphosphate dehydratase
   2-C-methyl-D-erythritol 2,4-cyclodiphosphate + NADPH → 1-hydroxy-2-methyl-2-(E)-butenyl 4-diphosphate + H2O + NADP+  (cytosol)
   Genes: WP_011450568.1
Subsystem: Terpenoid backbone biosynthesis

1. Ammomnium proton dissociation
   H+ + Ammonia ⇌ Ammonium  (cytosol)
   Genes: none (spontaneous)
Subsystem: Other

1. Nucleoside-triphosphatase (ATP), EC 3.6.4.9
   ATP + H2O → ADP + H+ + Phosphate  (cytosol)
   Genes: WP_011451224.1 or WP_044104082.1
2. ATP maintenance requirement, EC 3.6.1.15, 3.6.1.3, 3.6.1.5
   ATP + H2O → ADP + H+ + Phosphate  (cytosol)
   Genes: none (spontaneous)
Subsystem: Biomass and maintenance functions

1. NTRARz
   Nitrate + Reduced thioredoxin → H2O + Nitrite + Oxidized thioredoxin  (cytosol)
   Genes: WP_044104249.1
Subsystem: Nitrite metabolism

1. Ornithine transacetylase, EC 2.3.1.35
   N2-Acetyl-L-ornithine + L-Glutamate ⇌ N-Acetyl-L-glutamate + L Ornithine  (cytosol)
2. Ornithine carbamoyltransferase, EC 2.1.3.3
   Carbamoyl phosphate + L Ornithine ⇌ L-Citrulline + H+ + Phosphate  (cytosol)
Subsystem: Amino acids and related molecules

1. Phenylacetyl-CoA oxygenase/reductase
   H2 + O2 + Phenylacetyl-CoA → 1,2-Dihydroxy-1,2-dihydrophenylacetyl-CoA  (cytosol)
Subsystem: Phenylalanine metabolism

1. Propionyl-CoA carboxylase, EC 6.4.1.3
   ATP + Bicarbonate + Propanoyl-CoA → ADP + H+ + (S)-Methylmalonyl-CoA + Phosphate  (cytosol)
   Genes: WP_011450541.1
Subsystem: Propanoate metabolism

1. Phosphoribosylpyrophosphate synthetase, EC 2.7.6.1
   ATP + Alpha-D-Ribose 5-phosphate ⇌ AMP + H+ + 5-Phospho-alpha-D-ribose 1-diphosphate  (cytosol)
   Genes: WP_011451167.1
Subsystem: Histidine metabolism

1. Ribitol transport in via proton symporter
   H+ [extracellular space] + Ribitol [extracellular space] → H+ [cytosol] + Ribitol [cytosol]
2. Ribitol dehydrogenase, EC 1.1.1.56
   NAD+ + Ribitol ⇌ H+ + NADH + D-Ribulose  (cytosol)
   Genes: WP_011450376.1
Subsystem: Pentose and glucuronate interconversions

1. Succinyl-coA reductase (NADPH), EC 1.2.1.76
   H+ + NADPH + Succinyl-CoA ⇌ CoA + NADP+ + Succinic semialdehyde  (cytosol)
Subsystem: Oxidoreduction of electron transfer metabolites

1. Sulfite reductase (menaquinol) periplasmic
   3 Menaquinol 8 [cytosol] + 2 H+ [periplasm] + Sulfite [periplasm] → 3 Menaquinone 8 [cytosol] + 3 H2O [periplasm] + Hydrogen sulfide [periplasm]
2. Sulfite reductase (ferredoxin dependent)
   8 H+ + Sulfite + 3 Ferredoxin (reduced form 4:2) → 3 H2O + Hydrogen sulfide + 3 Ferredoxin (oxidized form 4:2)  (cytosol)
Subsystem: Sulfur metabolism

1. Hydrogen peroxide reductase (thioredoxin), EC 1.11.1.16
   Hydrogen peroxide + Reduced thioredoxin → 2 H2O + Oxidized thioredoxin  (cytosol)
   Genes: WP_011450237.1 and WP_011450891.1
Subsystem: Cofactor and Prosthetic Group Metabolism

1. L-allo-Threonine Aldolase, EC 4.1.2.5
   L-Allo-threonine → Acetaldehyde + Glycine  (cytosol)
   Genes: WP_011450304.1
2. Threonine aldolase, EC 4.1.2.5
   L-Threonine → Acetaldehyde + Glycine  (cytosol)
   Genes: WP_011450304.1
Subsystem: Glycine, serine, alanine, and threonine metabolism